EMBL GEMs Williamwhitmania taraxaci A7P 90m: Amino acids and related molecules
Organism: Williamwhitmania taraxaci A7P 90m
7 reactions and 5 genes.
The model file names no subsystems; reactions are grouped by the subsystem or pathway that their identifiers have in BiGG, VMH, KEGG or MetaCyc, so a group may be only a fragment of its pathway.

1. Tetrahydrodipicolinate acetyltransferase (APATi), EC 2.3.1.-, 2.3.1.89
   Acetyl-CoA + H2O + 2,3,4,5-Tetrahydrodipicolinate => CoA + N Acetyl L 2 amino 6 oxopimelate  (cytosol)
   Genes: WP_092434292.1

2. Acetyl L L diaminopimelate aminotransferase (APTA1i)
   L-Glutamate + N Acetyl L 2 amino 6 oxopimelate => 2-Oxoglutarate + N6 Acetyl LL 2 6 diaminopimelate  (cytosol)

3. N6 acetyl LL 2 6 diaminoheptanedioate amidohydrolase (ADPDA)
   H2O + N6 Acetyl LL 2 6 diaminopimelate <=> LL-2,6-Diaminoheptanedioate + Acetate  (cytosol)
   Genes: WP_092440033.1

4. Imidazole glycerol 3 phosphate synthase (IG3PS_1), EC 2.4.2.-, 4.1.3.-, 4.3.2.
   L-Glutamine + 5-[(5-phospho-1-deoxyribulos-1-ylamino)methylideneamino]-1-(5-phosphoribosyl)imidazole-4-carboxamide => 5-Amino-1-(5-Phospho-D-ribosyl)imidazole-4-carboxamide + D-erythro-1-(Imidazol-4-yl)glycerol 3-phosphate + L-Glutamate + 2 H+  (cytosol)
   Genes: WP_092439724.1

5. Imidazolonepropionase (IZPN_1), EC 3.5.2, 3.5.2.7
   H2O + 4-Imidazolone-5-propanoate => N-Formimidoyl-L-glutamate  (cytosol)
   Genes: WP_092436206.1

6. L methionine S oxide reductase  trdrd (METSR_S1), EC 1.8.4.13, 1.8.4.14
   Reduced thioredoxin + L Methionine S oxide => H2O + L-Methionine + Oxidized thioredoxin  (cytosol)
   Genes: WP_092440306.1

7. L methionine S oxide reductase  H2O2 (METSR_S2)
   Hydrogen peroxide + L-Methionine => H2O + L Methionine S oxide  (cytosol)
   Genes: WP_092440306.1

Genes: WP_092440033.1, WP_092434292.1, WP_092439724.1, WP_092436206.1, WP_092440306.1